Organism: Mus musculus (translated from human by orthology)

Regulation collected from pathway and interaction resources:
1. Atm (Serine-protein kinase ATM) acts on [this gene product] [PhosphoSite, REACH, Sparser, iPTMnet; PMID 30874560]
2. Atr acts on [this gene product] [SPIKE; PMID 17478428]
3. Brap (BRCA1-associated protein) inhibits [this gene product] [Lit-BM-17, SIGNOR; PMID 23105109]
4. Signalling regulators without a cited paper, each acts on [this gene product]: Prkd1 [PhosphoPoint]
5. Foxp3 (Forkhead box protein P3) regulates transcription of [this gene product] [HTRIdb; PMID 20554955]
6. Phosphorylation at Ser678 by Atm [PhosphoSite, REACH, Sparser; PMID 30874560]
7. Binding partners, no direction known: Card9 [HINT, IntAct; PMID 33093067, 25416956, 31515488]; Spdl1 [HINT, IntAct; PMID 33961781, 25416956]; Ubc [BioGRID, HINT; PMID 16005295, 19373254, 20622874, 24850914, 25527291, 27256865, 28088760, 28190767, 29576527, 34642328, 36114200]; [this gene product] [HINT, IntAct, Lit-BM-17; PMID 22001210, 30228188, 30713027, 35605756]

Target: Usp15
Identifier: Q8R5H1
Protein name: Ubiquitin carboxyl-terminal hydrolase 15